Organism: Oryza brachyantha
Source: MapMan bin assignment (PLAZA 5.0)

Genes assigned to this bin (2):
- OB07G16420
- LOC102701711 (guanosine deaminase-like)

MapMan bin: Nucleotide metabolism > purines > catabolism > guanosine deaminase (GSDA)
Identifier: 6.1.5.2
Parent bin: Nucleotide metabolism > purines > catabolism
